GDP-L-fucose biosynthesis via de novo pathway in Punica granatum

Class: Nucleotide-sugar biosynthesis. Proteins placed by automatic annotation (unreviewed entries).

Sub-pathway: GDP-L-fucose from GDP-alpha-D-mannose
Step 2 of 2: GDP-L-fucose synthase (EC 1.1.1.271). Genes: LOC116201531 (A0A218W068)
  GDP-beta-L-fucose + NADP(+) = GDP-4-dehydro-alpha-D-rhamnose + NADPH + H(+) [RHEA:18885]
